MapMan bin: Vesicle trafficking > endocytic trafficking > Retromer-mediated protein recycling > Retromer complex > component VPS29
Species: Schrenkiella parvula
Database: MapMan bin assignment (PLAZA 5.0)
Identifier: 22.4.2.1.2
Parent bin: Vesicle trafficking > endocytic trafficking > Retromer-mediated protein recycling > Retromer complex

Genes assigned to this bin (1):
- Sp5g14150
